L-tryptophan biosynthesis in Populus trichocarpa x Populus deltoides

Class: Amino-acid biosynthesis. Proteins placed by automatic annotation (unreviewed entries).

Sub-pathway: L-tryptophan from chorismate
Step 5 of 5: tryptophan synthase (EC 4.2.1.20). Genes: A9PJJ9
  (1S,2R)-1-C-(indol-3-yl)glycerol 3-phosphate + L-serine = D-glyceraldehyde 3-phosphate + L-tryptophan + H2O [RHEA:10532]
